MapMan bin: Phytohormone action > abscisic acid > perception and signalling > receptor activities > plasma membrane-localized receptor (GTG)
Species: Chlamydomonas reinhardtii
Database: MapMan bin assignment (PLAZA 5.0)
Identifier: 11.1.2.1.4
Parent bin: Phytohormone action > abscisic acid > perception and signalling > receptor activities

Genes assigned to this bin (1):
- CHLRE_16g674739v5 (uncharacterized protein)
